RNA biosynthesis > transcriptional regulation > B3  transcription factor superfamily > transcription factor (LAV-ABI3)
Tripterygium wilfordii, MapMan bin assignment (PLAZA 5.0)

Identifier: 15.5.5.5
Parent bin: RNA biosynthesis > transcriptional regulation > B3  transcription factor superfamily

Genes assigned to this bin (4):
TWI14G0074, TWI34G0505, TWI38G1187, TWI60G0291
